GDP-L-fucose biosynthesis via de novo pathway in Gossypium australe

Class: Nucleotide-sugar biosynthesis. Proteins placed by automatic annotation (unreviewed entries).

Sub-pathway: GDP-L-fucose from GDP-alpha-D-mannose
Step 2 of 2: GDP-L-fucose synthase (EC 1.1.1.271). Genes: fcl (EPI10_033745, A0A5B6X9G6)
  GDP-beta-L-fucose + NADP(+) = GDP-4-dehydro-alpha-D-rhamnose + NADPH + H(+) [RHEA:18885]
